Protein biosynthesis > translation initiation > Pre-Initiation Complex (PIC) module > eIF2 Met-tRNA binding factor activity > eIF2 Met-tRNA binding factor complex > component eIF2-beta
Cucumis sativus, MapMan bin assignment (MapMan store resource 536)

Identifier: 17.3.1.2.1.2
Parent bin: Protein biosynthesis > translation initiation > Pre-Initiation Complex (PIC) module > eIF2 Met-tRNA binding factor activity > eIF2 Met-tRNA binding factor complex

Genes assigned to this bin (1):
- csav3_1g014460
